Organism: Pontibacter mangrovi. Proteins placed by automatic annotation (unreviewed entries).

Sub-pathway: isopentenyl diphosphate from 1-deoxy-D-xylulose 5-phosphate
Step 1 of 6: 1-deoxy-D-xylulose-5-phosphate reductoisomerase (EC 1.1.1.267). Genes: dxr (FJM65_06370, A0A501WBR2)
  2-C-methyl-D-erythritol 4-phosphate + NADP(+) = 1-deoxy-D-xylulose 5-phosphate + NADPH + H(+) [RHEA:13717]
Step 2 of 6: 2-C-methyl-D-erythritol 4-phosphate cytidylyltransferase (EC 2.7.7.60). Genes: ispD (FJM65_16530, A0A501VZ19)
  2-C-methyl-D-erythritol 4-phosphate + CTP + H(+) = 4-CDP-2-C-methyl-D-erythritol + diphosphate [RHEA:13429]
Step 3 of 6: 4-(cytidine 5'-diphospho)-2-C-methyl-D-erythritol kinase (EC 2.7.1.148). Genes: ispE (FJM65_20025, A0A501W1G6)
  4-CDP-2-C-methyl-D-erythritol + ATP = 4-CDP-2-C-methyl-D-erythritol 2-phosphate + ADP + H(+) [RHEA:18437]
Step 4 of 6: 2-C-methyl-D-erythritol 2,4-cyclodiphosphate synthase (EC 4.6.1.12). Genes: ispF (FJM65_20320, A0A501VT76)
  4-CDP-2-C-methyl-D-erythritol 2-phosphate = 2-C-methyl-D-erythritol 2,4-cyclic diphosphate + CMP [RHEA:23864]
Step 5 of 6: (E)-4-hydroxy-3-methylbut-2-enyl-diphosphate synthase (flavodoxin) (EC 1.17.7.3); (E)-4-hydroxy-3-methylbut-2-enyl-diphosphate synthase (ferredoxin) (EC 1.17.7.1). Genes: ispG (FJM65_00195, A0A501WCJ7)
  (2E)-4-hydroxy-3-methylbut-2-enyl diphosphate + oxidized [flavodoxin] + H2O + 2 H(+) = 2-C-methyl-D-erythritol 2,4-cyclic diphosphate + reduced [flavodoxin] [RHEA:43604]
  (2E)-4-hydroxy-3-methylbut-2-enyl diphosphate + 2 oxidized [2Fe-2S]-[ferredoxin] + H2O = 2-C-methyl-D-erythritol 2,4-cyclic diphosphate + 2 reduced [2Fe-2S]-[ferredoxin] + H(+) [RHEA:26119]
Step 6 of 6: 4-hydroxy-3-methylbut-2-enyl diphosphate reductase (EC 1.17.7.4). Genes: ispH (FJM65_13475, A0A501WAA8)
  isopentenyl diphosphate + 2 oxidized [2Fe-2S]-[ferredoxin] + H2O = (2E)-4-hydroxy-3-methylbut-2-enyl diphosphate + 2 reduced [2Fe-2S]-[ferredoxin] + 2 H(+) [RHEA:24488]
  dimethylallyl diphosphate + 2 oxidized [2Fe-2S]-[ferredoxin] + H2O = (2E)-4-hydroxy-3-methylbut-2-enyl diphosphate + 2 reduced [2Fe-2S]-[ferredoxin] + 2 H(+) [RHEA:24825]
Step 6 of 6: 4-hydroxy-3-methylbut-2-enyl diphosphate reductase (EC 1.17.7.4). Genes: ispH (FJM65_16155, A0A501VZK3)
  dimethylallyl diphosphate + 2 oxidized [2Fe-2S]-[ferredoxin] + H2O = (2E)-4-hydroxy-3-methylbut-2-enyl diphosphate + 2 reduced [2Fe-2S]-[ferredoxin] + 2 H(+) [RHEA:24825]
  isopentenyl diphosphate + 2 oxidized [2Fe-2S]-[ferredoxin] + H2O = (2E)-4-hydroxy-3-methylbut-2-enyl diphosphate + 2 reduced [2Fe-2S]-[ferredoxin] + 2 H(+) [RHEA:24488]

Pathway: isopentenyl diphosphate biosynthesis via DXP pathway (isoprenoid biosynthesis) in Pontibacter mangrovi.
